# Base excision repair - Acidianus manzaensis
KEGG pathway aman03410
Organism: Acidianus manzaensis (Prokaryotes > Archaea > Thermoproteota > Acidianus)
The steps and any description are KEGG's general ones. This genome's genes are matched to them by orthology.
Class: Genetic Information Processing > Replication and repair

Genes:
B6F84_06545: hydroxyacid dehydrogenase [K10773; EC 3.2.2.-, 4.2.99.18]
B6F84_07040: DNA polymerase sliding clamp [K04802]
B6F84_07085: DNA polymerase sliding clamp [K04802]
B6F84_10500: DNA polymerase sliding clamp [K04802]
B6F84_08105: flap endonuclease-1 [K04799; EC 3.1.-.-]
B6F84_08045: ATP-dependent DNA ligase [K10747; EC 6.5.1.1, 6.5.1.6, 6.5.1.7]
B6F84_06165: uracil-DNA glycosylase [K21929; EC 3.2.2.27]
B6F84_12200: uracil-DNA glycosylase [K21929; EC 3.2.2.27]
B6F84_01715: exodeoxyribonuclease III [K01142; EC 3.1.11.2]
B6F84_02675: endonuclease IV [K01151; EC 3.1.21.2]
